Progesterone-mediated oocyte maturation - Heterocephalus glaber (naked mole-rat)
KEGG pathway hgl04914
Organism: Heterocephalus glaber (naked mole-rat) (Eukaryotes > Animals > Mammals > Rodents)
Derived from the reference map by orthology, which does not show that the pathway is active here.
Class: Organismal Systems > Endocrine system

Xenopus oocytes are naturally arrested at G2 of meiosis I. Exposure to either insulin/IGF-1 or the steroid hormone progesterone breaks this arrest and induces resumption of the two meiotic division cycles and maturation of the oocyte into a mature, fertilizable egg. This process is termed oocyte maturation. The transition is accompanied by an increase in maturation promoting factor (MPF or Cdc2/cyclin B) which precedes germinal vesicle breakdown (GVBD). Most reports point towards the Mos-MEK1-ERK2 pathway [where ERK is an extracellular signal-related protein kinase, MEK is a MAPK/ERK kinase and Mos is a p42(MAPK) activator] and the polo-like kinase/CDC25 pathway as responsible for the activation of MPF in meiosis, most likely triggered by a decrease in cAMP.

Interactions and regulation (reference wiring, genes placed by orthology)
Spdya group (Spdya, Spdyc, 106009946 [SPDY], 101710938 [SPDY], 101712571 [SPDY], 101699058 [SPDY], 101722663 [SPDY]) activates Cdk1/101712597 [CDK1] and Cdk2.
Progesterone activates Pgr.
Pgr activates Pik3ca group (Pik3ca, Pik3cb, Pik3cd, Pik3r2, Pik3r3, Pik3r1) and Mapk9 group (Mapk9, Mapk8, Mapk10, Mapk11, Mapk12, Mapk13, Mapk14).
Gnai2/Gnai1/Gnai3 inhibits Adcy1 group (Adcy1, Adcy2, Adcy3, Adcy4, Adcy5, Adcy6, Adcy7, Adcy8, Adcy9).
Adcy1 group is linked to Prkaca/Prkacb via 3',5'-Cyclic AMP.
Aurka activates Cpeb4 group (Cpeb4, Cpeb2, Cpeb3, Cpeb1) by phosphorylation.
Hsp90aa1 group (Hsp90aa1, Hsp90ab1, 101710837 [HSP90A], 101726120 [HSP90A]) activates Mos.
Mos activates Map2k1 by phosphorylation.
Map2k1 activates Mapk1/Mapk3 by phosphorylation.
Mapk1/Mapk3 activates Rps6ka1 group (Rps6ka1, Rps6ka2, Rps6ka3, Rps6ka6) by phosphorylation.
Rps6ka1 group activates Bub1 by phosphorylation.
Rps6ka1 group inhibits Pkmyt1 by phosphorylation.
Pkmyt1 inhibits Cdk1/101712597 [CDK1] by phosphorylation.
Bub1 acts indirectly on Mad1l1/Mad2l2.
Mad1l1/Mad2l2 inhibits Fzr1.
Fzr1 acts indirectly on Anapc1 group (Anapc1, Anapc2, Cdc27, Anapc4, Anapc5, Cdc16, Anapc7, Cdc23, Anapc10, Anapc11, Cdc26, Anapc13, Anapc15, Anapc16).
Plk1 activates Cdc25b/Cdc25c/Cdc25a by phosphorylation.
Cdc25b/Cdc25c/Cdc25a activates Cdk1/101712597 [CDK1] by dephosphorylation.
Ins activates Igf1r.
Igf1r acts indirectly on Pik3ca group and Kras.
Pik3ca group is linked to Akt1/Akt2/Akt3 via Phosphatidylinositol-3,4,5-trisphosphate/1-Phosphatidyl-1D-myo-inositol 3,4-bisphosphate.
Akt1/Akt2/Akt3 activates Pde3b by phosphorylation.
Kras activates Braf/Raf1/Araf.
Igf1 activates Igf1r.
Ccnb1/101700598 [CCNB1] binds Cdk1/101712597 [CDK1].

Genes
Pgr (101723243): progesterone receptor [K08556]
Pik3r2 (101718815): phosphoinositide-3-kinase regulatory subunit 2 [K02649]
Pik3r3 (101717096): phosphatidylinositol 3-kinase regulatory subunit gamma [K02649]
Pik3r1 (101703691): phosphoinositide-3-kinase regulatory subunit 1 [K02649]
Pik3ca (101711934): phosphatidylinositol-4,5-bisphosphate 3-kinase catalytic subunit alpha [K00922; EC 2.7.1.153]
Pik3cb (101715249): phosphatidylinositol-4,5-bisphosphate 3-kinase catalytic subunit beta [K00922; EC 2.7.1.153]
Pik3cd (101712941): phosphatidylinositol-4,5-bisphosphate 3-kinase catalytic subunit delta [K00922; EC 2.7.1.153]
Mapk9 (101698286): mitogen-activated protein kinase 9 [K04440; EC 2.7.11.24]
Mapk8 (101715259): mitogen-activated protein kinase 8 [K04440; EC 2.7.11.24]
Mapk10 (101712980): mitogen-activated protein kinase 10 [K04440; EC 2.7.11.24]
Mapk11 (101705370): mitogen-activated protein kinase 11 [K04441; EC 2.7.11.24]
Mapk12 (101706002): mitogen-activated protein kinase 12 [K04441; EC 2.7.11.24]
Mapk13 (101715692): mitogen-activated protein kinase 13 [K04441; EC 2.7.11.24]
Mapk14 (106007524): mitogen-activated protein kinase 14 [K04441; EC 2.7.11.24]
Gnai2 (101698645): G protein subunit alpha i2 [K04630]
Gnai1 (101702965): G protein subunit alpha i1 [K04630]
Gnai3 (101703043): G protein subunit alpha i3 [K04630]
Adcy1 (101711366): adenylate cyclase 1 [K08041; EC 4.6.1.1]
Adcy2 (101718304): adenylate cyclase 2 [K08042; EC 4.6.1.1]
Adcy3 (101713887): adenylate cyclase 3 [K08043; EC 4.6.1.1]
Adcy4 (101719464): adenylate cyclase 4 [K08044; EC 4.6.1.1]
Adcy5 (101702436): adenylate cyclase 5 [K08045; EC 4.6.1.1]
Adcy6 (101698189): adenylate cyclase 6 [K08046; EC 4.6.1.1]
Adcy7 (101712483): adenylate cyclase 7 [K08047; EC 4.6.1.1]
Adcy8 (101698293): adenylate cyclase 8 [K08048; EC 4.6.1.1]
Adcy9 (101714605): adenylate cyclase 9 [K08049; EC 4.6.1.1]
Prkaca (101707235): protein kinase cAMP-activated catalytic subunit alpha [K04345; EC 2.7.11.11]
Prkacb (101721558): protein kinase cAMP-activated catalytic subunit beta [K04345; EC 2.7.11.11]
Aurka (101724489): aurora kinase A [K11481; EC 2.7.11.1]
Cpeb4 (101721995): cytoplasmic polyadenylation element binding protein 4 [K02602]
Cpeb2 (101724060): cytoplasmic polyadenylation element binding protein 2 [K02602]
Cpeb3 (101726453): cytoplasmic polyadenylation element binding protein 3 [K02602]
Cpeb1 (101699004): cytoplasmic polyadenylation element binding protein 1 [K02602]
106009946: speedy protein E4-like [K08694]
Spdya (101698914): speedy/RINGO cell cycle regulator family member A [K08694]
101710938: speedy protein E4-like [K08694]
Spdyc (101715466): speedy/RINGO cell cycle regulator family member C [K08694]
101712571: speedy protein E4-like [K08694]
101699058: speedy protein E4-like [K08694]
101722663: speedy protein E4-like [K08694]
Cdk2 (101725353): cyclin dependent kinase 2 [K02206; EC 2.7.11.22]
Cdk1 (101718846): cyclin dependent kinase 1 [K02087; EC 2.7.11.22, 2.7.11.23]
101712597: cyclin-dependent kinase 1-like [K02087; EC 2.7.11.22, 2.7.11.23]
Ccna2 (101717784): cyclin A2 [K06627]
Ccna1 (101718933): cyclin A1 [K06627]
Mos (101702660): MOS proto-oncogene, serine/threonine kinase [K04367; EC 2.7.11.1]
Hsp90aa1 (101725326): heat shock protein 90 alpha family class A member 1 [K04079]
101710837: heat shock protein HSP 90-alpha-like [K04079]
101726120: heat shock protein HSP 90-beta-like [K04079]
Hsp90ab1 (101699803): heat shock protein 90 alpha family class B member 1 [K04079]
Map2k1 (101715628): mitogen-activated protein kinase kinase 1 [K04368; EC 2.7.12.2]
Mapk1 (101706099): mitogen-activated protein kinase 1 [K04371; EC 2.7.11.24]
Mapk3 (101702687): mitogen-activated protein kinase 3 [K04371; EC 2.7.11.24]
Rps6ka1 (101712979): ribosomal protein S6 kinase A1 [K04373; EC 2.7.11.1]
Rps6ka2 (101708473): ribosomal protein S6 kinase A2 [K04373; EC 2.7.11.1]
Rps6ka3 (101722051): ribosomal protein S6 kinase A3 [K04373; EC 2.7.11.1]
Rps6ka6 (101703020): ribosomal protein S6 kinase A6 [K04373; EC 2.7.11.1]
Pkmyt1 (101721451): protein kinase, membrane associated tyrosine/threonine 1 [K06633; EC 2.7.11.1]
101700598: G2/mitotic-specific cyclin-B1-like [K05868]
Ccnb1 (101719153): cyclin B1 [K05868]
Ccnb2 (101696424): cyclin B2 [K21770]
Ccnb3 (101706141): cyclin B3 [K21771]
Stk10 (101700102): serine/threonine kinase 10 [K08837; EC 2.7.11.1]
Plk1 (101721399): polo like kinase 1 [K06631; EC 2.7.11.21]
Cdc25a (101699133): cell division cycle 25A [K06645; EC 3.1.3.48]
Cdc25b (101701077): cell division cycle 25B [K05866; EC 3.1.3.48]
Cdc25c (101712931): cell division cycle 25C [K05867; EC 3.1.3.48]
Ins (101719971): insulin [K04526]
Igf1 (101707684): insulin like growth factor 1 [K05459]
Igf1r (101710224): insulin like growth factor 1 receptor [K05087; EC 2.7.10.1]
Akt1 (101700695): AKT serine/threonine kinase 1 [K04456; EC 2.7.11.1]
Akt2 (101719164): AKT serine/threonine kinase 2 [K04456; EC 2.7.11.1]
Akt3 (101701289): AKT serine/threonine kinase 3 [K04456; EC 2.7.11.1]
Pde3b (101724440): phosphodiesterase 3B [K13296; EC 3.1.4.17]
Kras (101718997): KRAS proto-oncogene, GTPase [K07827]
Araf (101723157): A-Raf proto-oncogene, serine/threonine kinase [K08845; EC 2.7.11.1]
Braf (101702762): B-Raf proto-oncogene, serine/threonine kinase [K04365; EC 2.7.11.1]
Raf1 (101721841): Raf-1 proto-oncogene, serine/threonine kinase [K04366; EC 2.7.11.1]
Bub1 (101724275): BUB1 mitotic checkpoint serine/threonine kinase [K02178; EC 2.7.11.1]
Mad1l1 (101711604): MAD1 mitotic arrest deficient like 1 [K06679]
Mad2l2 (101721329): MAD2 mitotic arrest deficient-like 2 (yeast) [K13728]
Fzr1 (101697340): fizzy/cell division cycle 20 related 1 [K03364]
Anapc1 (101720524): anaphase promoting complex subunit 1 [K03348]
Anapc2 (101719594): anaphase promoting complex subunit 2 [K03349]
Cdc27 (101717421): cell division cycle 27 [K03350]
Anapc4 (101699443): anaphase promoting complex subunit 4 [K03351]
Anapc5 (101724399): anaphase promoting complex subunit 5 [K03352]
Cdc16 (101724017): cell division cycle 16 [K03353]
Anapc7 (101720262): anaphase promoting complex subunit 7 [K03354]
Cdc23 (101711746): cell division cycle 23 [K03355]
Anapc10 (101724776): anaphase promoting complex subunit 10 [K03357]
Anapc11 (101713652): anaphase promoting complex subunit 11 [K03358]
Cdc26 (101705159): cell division cycle 26 [K03359]
Anapc13 (101724802): anaphase promoting complex subunit 13 [K12456]
Anapc15 (101699532): anaphase promoting complex subunit 15 [K25228]
Anapc16 (101725384): anaphase promoting complex subunit 16 [K25229]
Kif22 (101716422): kinesin family member 22 [K10403]

Compounds on the reference map, across all species
Progesterone; 3',5'-Cyclic AMP; Phosphatidylinositol-3,4,5-trisphosphate; 1-Phosphatidyl-1D-myo-inositol 3,4-bisphosphate

Related pathways
MAPK signaling pathway; Cell cycle
